A KEGG organism pathway
Organism: Metabacillus endolithicus (Prokaryotes > Bacteria > Bacilli > Metabacillus)
The steps and any description are KEGG's general ones. This genome's genes are matched to them by orthology.

## Interactions and regulation (reference wiring, genes placed by orthology)
  Key: -> activation, -| inhibition, => induced expression, =| repressed expression, --- binding, -+- dissociation, ..> indirect effect, -/- lost interaction, ... state change.
  beta-Lactam antibiotics -| MVE64_03955 [mrcA]; MVE64_07245 [pbp1b]
  beta-Lactam antibiotics -> MVE64_18055 [oppA] group (MVE64_18055 [oppA], MVE64_18065 [oppC], MVE64_18070 [oppD], MVE64_18075 [oppF]) (indirect effect)
  beta-Lactam antibiotics -> MVE64_01565 [blaR1]

## Genes
  MVE64_18055: peptide ABC transporter substrate-binding protein [K15580]
  MVE64_18065: ABC transporter permease [K15582]
  MVE64_18070: ABC transporter ATP-binding protein [K15583]
  MVE64_18075: ATP-binding cassette domain-containing protein [K10823]
  MVE64_01565: BlaR1 family beta-lactam sensor/signal transducer [K02172]
  MVE64_03955: PBP1A family penicillin-binding protein [K05366; EC 2.4.99.28, 3.4.16.4]
  MVE64_07245: penicillin-binding protein [K03693]

This pathway is beta-Lactam resistance - Metabacillus endolithicus.
KEGG pathway menl01501
Class: Human Diseases > Drug resistance: antimicrobial
